A KEGG organism pathway
Organism: Cercocebus atys (sooty mangabey) (Eukaryotes > Animals > Mammals > Primates)
Projected from a reference pathway through KEGG orthologs, so not all of it need apply to this organism.

Reaction sequence 1
Step 1: beta-D-Glucose 6-phosphate => D-Glucono-1,5-lactone 6-phosphate. beta-D-Glucose 6-phosphate + NADP+ <=> D-Glucono-1,5-lactone 6-phosphate + NADPH + H+ (R02736, EC 1.1.1.363, 1.1.1.49). Catalysed by glucose-6-phosphate 1-dehydrogenase: G6PD (105579745); hexose-6-phosphate dehydrogenase: H6PD (105580901). Alternatively: beta-D-Glucose 6-phosphate + NAD+ <=> D-Glucono-1,5-lactone 6-phosphate + NADH + H+ (R10907, EC 1.1.1.363). Catalysed by glucose-6-phosphate 1-dehydrogenase: G6PD.
Step 2: D-Glucono-1,5-lactone 6-phosphate => 6-Phospho-D-gluconate. D-Glucono-1,5-lactone 6-phosphate + H2O <=> 6-Phospho-D-gluconate (R02035, EC 3.1.1.31). Catalysed by 6-phosphogluconolactonase: PGLS (105601672); hexose-6-phosphate dehydrogenase: H6PD.
Step 3: 6-Phospho-D-gluconate => D-Ribulose 5-phosphate. 6-Phospho-D-gluconate + NADP+ <=> D-Ribulose 5-phosphate + CO2 + NADPH + H+ (R01528, EC 1.1.1.44). Catalysed by 6-phosphogluconate dehydrogenase: PGD (105580884). Alternatively: 6-Phospho-D-gluconate + NAD+ <=> D-Ribulose 5-phosphate + CO2 + NADH + H+ (R10221, EC 1.1.1.343). Catalysed by 6-phosphogluconate dehydrogenase: PGD.
Step 4: D-Ribulose 5-phosphate <=> D-Xylulose 5-phosphate (R01529, EC 5.1.3.1). Catalysed by ribulose-phosphate 3-epimerase: RPE (105580133).
Step 5: From the product of step 3: D-Ribulose 5-phosphate <=> D-Ribose 5-phosphate. D-Ribose 5-phosphate <=> D-Ribulose 5-phosphate (R01056, EC 5.3.1.6). Catalysed by ribose 5-phosphate isomerase A: RPIA (105598832).
Step 6: D-Ribose 5-phosphate + D-Xylulose 5-phosphate <=> Sedoheptulose 7-phosphate + D-Glyceraldehyde 3-phosphate. Sedoheptulose 7-phosphate + D-Glyceraldehyde 3-phosphate <=> D-Ribose 5-phosphate + D-Xylulose 5-phosphate (R01641, EC 2.2.1.1). Catalysed by transketolase: TKT (105585582), TKTL2 (105597864), TKTL1 (105598712).
Step 7: Sedoheptulose 7-phosphate + D-Glyceraldehyde 3-phosphate <=> D-Erythrose 4-phosphate + D-Fructose 6-phosphate (R08575, EC 2.2.1.2). Catalysed by transaldolase: TALDO1 (105577213).
Step 8: D-Erythrose 4-phosphate + D-Xylulose 5-phosphate <=> D-Fructose 6-phosphate + D-Glyceraldehyde 3-phosphate. D-Fructose 6-phosphate + D-Glyceraldehyde 3-phosphate <=> D-Erythrose 4-phosphate + D-Xylulose 5-phosphate (R01067, EC 2.2.1.1). Catalysed by transketolase: TKT, TKTL2, TKTL1.
Step 9: D-Fructose 6-phosphate <=> alpha-D-Glucose 6-phosphate. alpha-D-Glucose 6-phosphate <=> D-Fructose 6-phosphate (R13199, EC 5.3.1.9). Catalysed by glucose-6-phosphate isomerase: GPI (105578138).
Step 10: alpha-D-Glucose 6-phosphate <=> beta-D-Glucose 6-phosphate (R02739, EC 5.3.1.9). Catalysed by glucose-6-phosphate isomerase: GPI.

Further reactions
* D-Fructose 6-phosphate => D-Fructose 1,6-bisphosphate. ATP + D-Fructose 6-phosphate <=> ADP + D-Fructose 1,6-bisphosphate (R00756, EC 2.7.1.11). Catalysed by 6-phosphofructokinase 1: PFKL (105575518), PFKM (105580429), PFKP (105587704).
* D-Fructose 1,6-bisphosphate <=> D-Glyceraldehyde 3-phosphate. D-Fructose 1,6-bisphosphate <=> Glycerone phosphate + D-Glyceraldehyde 3-phosphate (R01068, EC 4.1.2.13). Catalysed by fructose-bisphosphate aldolase, class I: 105586213, ALDOC (105591523), ALDOB (105593018), ALDOA (105598896).
* D-Ribose 5-phosphate <=> 5-Phospho-alpha-D-ribose 1-diphosphate. ATP + D-Ribose 5-phosphate <=> AMP + 5-Phospho-alpha-D-ribose 1-diphosphate (R01049, EC 2.7.6.1). Catalysed by ribose-phosphate pyrophosphokinase: PRPS1 (105572401), PRPS2 (105574719), PRPS1L1 (105589544).
* D-Fructose 1,6-bisphosphate => D-Fructose 6-phosphate. D-Fructose 1,6-bisphosphate + H2O <=> D-Fructose 6-phosphate + Orthophosphate (R00762, EC 3.1.3.11). Catalysed by fructose-1,6-bisphosphatase I: FBP1 (105579738), FBP2 (105579741).
* alpha-D-Glucose 6-phosphate <=> beta-D-Fructose 6-phosphate (R02740, EC 5.3.1.9). Catalysed by glucose-6-phosphate isomerase: GPI.
* D-Gluconic acid => 6-Phospho-D-gluconate. ATP + D-Gluconic acid <=> ADP + 6-Phospho-D-gluconate (R01737, EC 2.7.1.12). Catalysed by gluconokinase: IDNK (105584228).
* D-Glycerate => 2-Phospho-D-glycerate. D-Glycerate + ATP <=> 2-Phospho-D-glycerate + ADP (R08572, EC 2.7.1.165). Catalysed by glycerate 2-kinase: GLYCTK (105585552).
* D-Glucono-1,5-lactone => D-Gluconic acid. D-Glucono-1,5-lactone + H2O <=> D-Gluconic acid (R01519, EC 3.1.1.17). Catalysed by gluconolactonase: RGN (105590519).
* D-Ribose <=> D-Ribose 5-phosphate. ATP + D-Ribose <=> ADP + D-Ribose 5-phosphate (R01051, EC 2.7.1.15). Catalysed by ribokinase: RBKS (105578438).
* alpha-D-Ribose 1-phosphate <=> D-Ribose 5-phosphate (R01057, EC 5.4.2.2, 5.4.2.7). Catalysed by phosphoglucomutase: PGM1 (105595930); phosphoglucomutase / phosphopentomutase: PGM2 (105584868).
* 2-Deoxy-D-ribose 1-phosphate <=> 2-Deoxy-D-ribose 5-phosphate (R02749, EC 5.4.2.7). Catalysed by phosphoglucomutase / phosphopentomutase: PGM2.
* 2-Deoxy-D-ribose 5-phosphate <=> D-Glyceraldehyde 3-phosphate. 2-Deoxy-D-ribose 5-phosphate <=> D-Glyceraldehyde 3-phosphate + Acetaldehyde (R01066, EC 4.1.2.4). Catalysed by deoxyribose-phosphate aldolase: DERA (105585101).
* Deoxyribose <=> 2-Deoxy-D-ribose 5-phosphate. 2-Deoxy-D-ribose 5-phosphate + ADP <=> Deoxyribose + ATP (R02750, EC 2.7.1.15). Catalysed by ribokinase: RBKS.

Compounds on the reference map, across all species
Pyruvate; D-Glucose; D-Fructose 6-phosphate; D-Ribose 5-phosphate; D-Glyceraldehyde 3-phosphate; 5-Phospho-alpha-D-ribose 1-diphosphate; D-Ribose; 3-Phospho-D-glycerate; D-Glucono-1,5-lactone; D-Ribulose 5-phosphate; 2-Dehydro-3-deoxy-D-gluconate; beta-D-Glucose; D-Xylulose 5-phosphate; D-Gluconic acid; D-Glycerate; D-Erythrose 4-phosphate; 6-Phospho-D-gluconate; D-Fructose 1,6-bisphosphate; D-Glyceraldehyde; alpha-D-Ribose 1-phosphate; 2-Phospho-D-glycerate; alpha-D-Glucose 6-phosphate; 2-Deoxy-D-ribose 1-phosphate; 2-Deoxy-D-ribose 5-phosphate; D-Ribose 1,5-bisphosphate; beta-D-Glucose 6-phosphate; D-Ribulose 1,5-bisphosphate; 6-Phospho-2-dehydro-D-gluconate; D-Glucono-1,5-lactone 6-phosphate; Deoxyribose; Sedoheptulose; 2-Amino-2-deoxy-D-gluconate; 2-Dehydro-3-deoxy-6-phospho-D-gluconate; Sedoheptulose 7-phosphate; D-arabino-Hex-3-ulose 6-phosphate; 2-Keto-D-gluconic acid; D-Glucosaminate-6-phosphate

The pathway described above: Pentose phosphate pathway - Cercocebus atys (sooty mangabey)
KEGG pathway caty00030
Class: Metabolism > Carbohydrate metabolism

The pentose phosphate pathway is a process of glucose turnover that produces NADPH as reducing equivalents and pentoses as essential parts of nucleotides. There are two different phases in the pathway. One is irreversible oxidative phase in which glucose-6P is converted to ribulose-5P by oxidative decarboxylation, and NADPH is generated. The other is reversible non-oxidative phase in which phosphorylated sugars are interconverted to generate xylulose-5P, ribulose-5P, and ribose-5P. Phosphoribosyl pyrophosphate (PRPP) formed from ribose-5P is an activated compound used in the biosynthesis of histidine and purine/pyrimidine nucleotides. This pathway map also shows the Entner-Doudoroff pathway where 6-P-gluconate is dehydrated and then cleaved into pyruvate and glyceraldehyde-3P.

Modules complete in this genome
* Pentose phosphate pathway (Pentose phosphate cycle) (M00004)
* PRPP biosynthesis, ribose-5P => PRPP (M00005)
* Pentose phosphate pathway, oxidative phase, glucose-6P => ribulose-5P (M00006)
* Pentose phosphate pathway, non-oxidative phase, fructose-6P => ribose-5P (M00007)

Related pathways
* Glycolysis / Gluconeogenesis; Pentose and glucuronate interconversions; Galactose metabolism; Purine metabolism; Pyrimidine metabolism; Histidine metabolism; Glyoxylate and dicarboxylate metabolism; Vitamin B6 metabolism
